# Protein biosynthesis > organelle machinery > mitochondrial ribosome biogenesis > small ribosomal subunit proteome > component mS80

Organism: Glycine max
Source: MapMan bin assignment (MapMan store resource 533)

Genes assigned to this bin (2):
- LOC100787612 (pentatricopeptide repeat-containing protein At3g02650, mitochondrial)
- LOC100797694 (pentatricopeptide repeat-containing protein At3g02650, mitochondrial)

Identifier: 17.6.1.3.30
Parent bin: Protein biosynthesis > organelle machinery > mitochondrial ribosome biogenesis > small ribosomal subunit proteome
